# Protein modification > ADP-ribosylation > poly(ADP-ribose) glycohydrolase (PARG)

Organism: Marchantia polymorpha
Source: MapMan bin assignment (MapMan store resource 538)

Genes assigned to this bin (1):
- mapoly0009s0113

Identifier: 18.5.2
Parent bin: Protein modification > ADP-ribosylation
